CoA synthesis in Metakosakonia massiliensis JC163
Subsystem of AGORA2 Metakosakonia massiliensis JC163, a genome-scale metabolic model of Metakosakonia massiliensis JC163, version 2.01. It holds 11 reactions and 12 genes.
Reactions are grouped by the subsystem they have in other AGORA2 strains.

1. 3-methyl-2-oxobutanoate hydroxymethyltransferase (MOHMT), EC 2.1.2.11
   3-methyl-2-oxobutanoate + H2O + 5,10-Methylenetetrahydrofolate -> 2-Dehydropantoate + 5,6,7,8-Tetrahydrofolate  (cytoplasm)
   Genes: Metakosakonia_massiliensis_JC163.RAST.CDS.3570

2. 2 dehydropantoate 2 reductase (DPRr), EC 1.1.1.169
   2-Dehydropantoate + H+ + NADPH <-> NADP+ + (R)-Pantoate  (cytoplasm)
   Genes: Metakosakonia_massiliensis_JC163.RAST.CDS.4734 or Metakosakonia_massiliensis_JC163.RAST.CDS.29 or Metakosakonia_massiliensis_JC163.RAST.CDS.555 or Metakosakonia_massiliensis_JC163.RAST.CDS.4403

3. pantothenate synthase (PANTS), EC 6.3.2.1
   beta-alanine + ATP + (R)-Pantoate -> AMP + H+ + (R)-Pantothenate + Diphosphate  (cytoplasm)
   Genes: Metakosakonia_massiliensis_JC163.RAST.CDS.3569

4. Pantothenate Kinase (PNTK), EC 2.7.1.33
   ATP + (R)-Pantothenate -> D-4-Phosphopantothenate + ADP + H+  (cytoplasm)
   Genes: Metakosakonia_massiliensis_JC163.RAST.CDS.4915

5. Phosphopantothenate-Cysteine Ligase (PPNCL3), EC 6.3.2.-, 6.3.2.5
   D-4-Phosphopantothenate + ATP + L-cysteine -> N-((R)-4-Phosphopantothenoyl)-L-cysteine + AMP + H+ + Diphosphate  (cytoplasm)
   Genes: Metakosakonia_massiliensis_JC163.RAST.CDS.3684

6. Phosphopantothenoylcysteine Decarboxylase (PPCDC), EC 4.1.1.36
   N-((R)-4-Phosphopantothenoyl)-L-cysteine + H+ -> CO2 + Pantetheine 4-phosphate  (cytoplasm)
   Genes: Metakosakonia_massiliensis_JC163.RAST.CDS.3684 and Metakosakonia_massiliensis_JC163.RAST.CDS.3684

7. Phosphopantetheine Adenylyltransferase (Ec 2.7.7.3) (PTPAT)
   ATP + H+ + Pantetheine 4-phosphate -> Dephospho-CoA + Diphosphate  (cytoplasm)
   Genes: Metakosakonia_massiliensis_JC163.RAST.CDS.3729

8. Dephospho Coenzyme A Kinase (DPCOAK), EC 2.7.1.24
   ATP + Dephospho-CoA -> ADP + CoA + H+  (cytoplasm)
   Genes: Metakosakonia_massiliensis_JC163.RAST.CDS.3535

9. (R)-4-Phosphopantothenate:L-Cysteine Ligase Ec:6.3.2.5 (r0671)
   D-4-Phosphopantothenate + CTP + L-cysteine -> N-((R)-4-Phosphopantothenoyl)-L-cysteine + CMP + H+ + Diphosphate  (cytoplasm)
   Genes: Metakosakonia_massiliensis_JC163.RAST.CDS.3684

10. acyl-carrier protein synthase (ACPS1), EC 2.7.8.7
   apoprotein + CoA -> acyl carrier protein + H+ + adenosine 3,5-bismonophosphate(4-)  (cytoplasm)
   Genes: Metakosakonia_massiliensis_JC163.RAST.CDS.25

11. [acyl-carrier-protein] phosphodiesterase (ACPpds), EC 3.1.4.14
   acyl carrier protein + H2O -> apoprotein + H+ + Pantetheine 4-phosphate  (cytoplasm)
   Genes: Metakosakonia_massiliensis_JC163.RAST.CDS.4377